Organism: Rattus norvegicus (translated from human by orthology)

Regulation collected from pathway and interaction resources:
- A0A8I6A7Z0 induces transcription of [this gene product] [ExTRI, NTNU.Curated; PMID 12614847]
- Mnt induces transcription of [this gene product] [ExTRI, NTNU.Curated; PMID 12614847]
- Binding partners, no direction known: Morn3 [HuRI, IntAct; PMID 25416956, 31515488, 32296183]

Target: Rsph1
Identifier: A0A9K3Y812